Glycerophospholipid metabolism in Mycobacteroides franklinii

Class: Membrane lipid metabolism. Proteins placed by automatic annotation (unreviewed entries).

Member: glycerol-3-phosphate dehydrogenase [NAD(P)(+)] (EC 1.1.1.94); glycerol-3-phosphate dehydrogenase (NAD(+)) (EC 1.1.1.8). Genes: gpsA_1 (CCUG63697_01537, A0A4R8R1M0), gpsA_2 (CCUG63697_02177, A0A4R8R7C9)
  sn-glycerol 3-phosphate + NAD(+) = dihydroxyacetone phosphate + NADH + H(+) [RHEA:11092]
  sn-glycerol 3-phosphate + NADP(+) = dihydroxyacetone phosphate + NADPH + H(+) [RHEA:11096]
